Porphyrin metabolism - Providencia stuartii MRSN 2154
KEGG pathway psi00860
Organism: Providencia stuartii MRSN 2154 (Prokaryotes > Bacteria > Enterobacteria > Providencia)
Projected from a reference pathway through KEGG orthologs, so not all of it need apply to this organism.
Class: Metabolism > Metabolism of cofactors and vitamins

Porphyrins are a group of chemical compounds with the backbone ring structure consisting of four linked pyrrole units. Metal complexes of porphyrins, as well as those of corrinoids with the one-carbon shorter ring structure, play important biological roles. They include iron-containing heme, magnesium-containing chlorophyll, nickel-containing coenzyme F430 and cobalt-containing cobamide (such as vitamin B12 coenzyme) as shown in this map.

## Heme biosynthesis, plants and bacteria, glutamate => heme (module M00121, complete in this genome)
(1) L-Glutamate => L-Glutamyl-tRNA(Glu). tRNA(Glu) + L-Glutamate + ATP <=> L-Glutamyl-tRNA(Glu) + Diphosphate + AMP (R05578, EC 6.1.1.17). Catalysed by glutamyl-tRNA synthetase: S70_02780.
(2) L-Glutamyl-tRNA(Glu) => (S)-4-Amino-5-oxopentanoate. L-Glutamyl-tRNA(Glu) + NADPH + H+ <=> (S)-4-Amino-5-oxopentanoate + tRNA(Glu) + NADP+ (R04109, EC 1.2.1.70). Catalysed by glutamyl-tRNA reductase: hemA (S70_20065).
(3) (S)-4-Amino-5-oxopentanoate => 5-Aminolevulinate. 5-Aminolevulinate <=> (S)-4-Amino-5-oxopentanoate (R02272, EC 5.4.3.8). Catalysed by glutamate-1-semialdehyde 2,1-aminomutase: S70_05065.
(4) 5-Aminolevulinate => Porphobilinogen. 2 5-Aminolevulinate <=> Porphobilinogen + 2 H2O (R00036, EC 4.2.1.24). Catalysed by porphobilinogen synthase: S70_00440.
(5) Porphobilinogen => Hydroxymethylbilane. 4 Porphobilinogen + H2O <=> Hydroxymethylbilane + 4 Ammonia (R00084, EC 2.5.1.61). Catalysed by hydroxymethylbilane synthase: hemC (S70_11730).
(6) Hydroxymethylbilane => Uroporphyrinogen III. Hydroxymethylbilane <=> Uroporphyrinogen III + H2O (R03165, EC 4.2.1.75). Catalysed by uroporphyrinogen-III synthase: S70_11725.
(7) Uroporphyrinogen III => Coproporphyrinogen III. Uroporphyrinogen III <=> Coproporphyrinogen III + 4 CO2 (R03197, EC 4.1.1.37). Catalysed by uroporphyrinogen decarboxylase: S70_08515.
(8) Coproporphyrinogen III => Protoporphyrinogen IX. Coproporphyrinogen III + Oxygen <=> Protoporphyrinogen IX + 2 CO2 + 2 H2O (R03220, EC 1.3.3.3). Catalysed by coproporphyrinogen III oxidase: S70_02905. Alternatively: Coproporphyrinogen III + 2 S-Adenosyl-L-methionine <=> Protoporphyrinogen IX + 2 CO2 + 2 L-Methionine + 2 5'-Deoxyadenosine (R06895, EC 1.3.98.3). Catalysed by oxygen-independent coproporphyrinogen III oxidase: S70_09145.
(9) Protoporphyrinogen IX => Protoporphyrin. Protoporphyrinogen IX + 3 Quinone <=> Protoporphyrin + 3 Hydroquinone (R09489, EC 1.3.5.3). Catalysed by menaquinone-dependent protoporphyrinogen oxidase: S70_07675.
(10) Protoporphyrin => Heme. Protoporphyrin + Fe2+ <=> Heme + 2 H+ (R00310, EC 4.98.1.1). Catalysed by protoporphyrin/coproporphyrin ferrochelatase: S70_04920.

## Siroheme biosynthesis, glutamyl-tRNA => siroheme (module M00846, complete in this genome)
(1) L-Glutamyl-tRNA(Glu) => (S)-4-Amino-5-oxopentanoate. Reaction R04109 (hemA), as in step 2 of module M00121.
(2) (S)-4-Amino-5-oxopentanoate => 5-Aminolevulinate. Reaction R02272 (S70_05065), as in step 3 of module M00121.
(3) 5-Aminolevulinate => Porphobilinogen. Reaction R00036 (S70_00440), as in step 4 of module M00121.
(4) Porphobilinogen => Hydroxymethylbilane. Reaction R00084 (hemC), as in step 5 of module M00121.
(5) Hydroxymethylbilane => Uroporphyrinogen III. Reaction R03165 (S70_11725), as in step 6 of module M00121.
(6) Uroporphyrinogen III => Precorrin 2. 2 S-Adenosyl-L-methionine + Uroporphyrinogen III <=> 2 S-Adenosyl-L-homocysteine + Precorrin 2 (R03194, EC 2.1.1.107). Catalysed by uroporphyrin-III C-methyltransferase / precorrin-2 dehydrogenase / sirohydrochlorin ferrochelatase: S70_05655; uroporphyrin-III C-methyltransferase: S70_11720.
(7) Precorrin 2 => Sirohydrochlorin. Precorrin 2 + NAD+ <=> Sirohydrochlorin + NADH + H+ (R03947, EC 1.3.1.76). Catalysed by uroporphyrin-III C-methyltransferase / precorrin-2 dehydrogenase / sirohydrochlorin ferrochelatase: S70_05655.
(8) Sirohydrochlorin => Siroheme. Siroheme + 2 H+ <=> Fe2+ + Sirohydrochlorin (R02864, EC 4.99.1.4). Catalysed by uroporphyrin-III C-methyltransferase / precorrin-2 dehydrogenase / sirohydrochlorin ferrochelatase: S70_05655.

## Further reactions
- Cob(II)yrinate a,c diamide => Adenosyl cobyrinate a,c diamide. 2 ATP + 2 Cob(II)yrinate a,c diamide + [Reduced NADPH---hemoprotein reductase] <=> 2 Triphosphate + 2 Adenosyl cobyrinate a,c diamide + [Oxidized NADPH---hemoprotein reductase] (R12184, EC 2.5.1.17). Catalysed by cob(I)alamin adenosyltransferase: S70_00495.
- Coproporphyrin III => Fe-coproporphyrin III. Fe-coproporphyrin III + 2 H+ <=> Coproporphyrin III + Fe2+ (R11329, EC 4.99.1.9). Catalysed by protoporphyrin/coproporphyrin ferrochelatase: S70_04920.
- Cob(I)yrinate a,c diamide => Adenosyl cobyrinate a,c diamide. Cob(I)yrinate a,c diamide + ATP <=> Adenosyl cobyrinate a,c diamide + Triphosphate (R05220, EC 2.5.1.17). Catalysed by cob(I)alamin adenosyltransferase: S70_00495.
- Uroporphyrinogen I => Coproporphyrinogen I. Uroporphyrinogen I <=> Coproporphyrinogen I + 4 CO2 (R04972, EC 4.1.1.37). Catalysed by uroporphyrinogen decarboxylase: S70_08515.
- Fe2+ => Fe3+. Oxygen + 4 Fe2+ + 4 H+ <=> 4 Fe3+ + 2 H2O (R00078, EC 1.16.3.1). Catalysed by bacterioferritin: S70_11340.
- Heme => Heme O. Heme + H2O + trans,trans-Farnesyl diphosphate <=> Heme O + Diphosphate (R07411, EC 2.5.1.141). Catalysed by heme o synthase: S70_06825.
- Cob(I)alamin => Cobamide coenzyme. ATP + Cob(I)alamin <=> Triphosphate + Cobamide coenzyme (R01492, EC 2.5.1.17). Catalysed by cob(I)alamin adenosyltransferase: S70_00495.
- Cobinamide => Adenosyl cobinamide. ATP + Cobinamide <=> Triphosphate + Adenosyl cobinamide (R07268, EC 2.5.1.17). Catalysed by cob(I)alamin adenosyltransferase: S70_00495.

## Compounds on the reference map, across all species
L-Glutamate; Heme; Glycine; L-Threonine; Cobamide coenzyme; 5-Aminolevulinate; Bilirubin; Biliverdin; Cytochrome c; Cob(II)alamin; Siroheme; Cob(I)alamin; Porphobilinogen; Aquacob(III)alamin; Hydroxymethylbilane; Uroporphyrinogen III; Protoporphyrinogen IX; Hemoglobin; Chlorophyllide; Protoporphyrin; Precorrin 2; Uroporphyrin III; 4,5-Dioxopentanoate; Cyanocobalamin; Protochlorophyllide; L-Glutamyl-tRNA(Glu); Transferrin[Fe(II)]2; Dimethylbenzimidazole; Transferrin[Fe(III)]2; (R)-1-Aminopropan-2-ol; Coproporphyrinogen III; Aminoimidazole ribotide; Magnesium protoporphyrin; (S)-4-Amino-5-oxopentanoate; D-1-Aminopropan-2-ol O-phosphate; Magnesium protoporphyrin monomethyl ester; N1-(5-Phospho-alpha-D-ribosyl)-5,6-dimethylbenzimidazole; Chlorophyll a; Chlorophyll b; Uroporphyrinogen I; Uroporphyrin I; Coproporphyrinogen I; Coproporphyrin I; Coproporphyrin III; Precorrin 3A; Cobyrinate; Cobinamide; alpha-Ribazole; Coenzyme F430; Sirohydrochlorin; Apoferritin; Apotransferrin; Oxyhemoglobin; Myoglobin; Cytochrome a; Catalase; Peroxidase; (3Z)-Phycocyanobilin; Bilirubin beta-diglucuronide; L-Urobilinogen; I-Urobilinogen; D-Urobilinogen; L-Urobilin; Urobilin; D-Urobilin; Pheophytin a; Bacteriopheophytin; (3Z)-Phycoerythrobilin; (3Z)-Phytochromobilin; Precorrin 6Y; Precorrin 6X; Hydrogenobyrinate; Precorrin 3B; Precorrin 4; Precorrin 8X; Precorrin 5; Hydrogenobyrinate a,c diamide; Cob(II)yrinate a,c diamide; Cob(I)yrinate a,c diamide; Adenosyl cobyrinate a,c diamide; Adenosyl cobyrinate hexaamide; Adenosyl cobinamide; Adenosyl cobinamide phosphate; Adenosine-GDP-cobinamide; Bacteriochlorophyll a; Bacteriochlorophyll b; Cobalt-sirohydrochlorin; Cobalt-precorrin 4; Cobalt-precorrin 6; Cobalt-dihydro-precorrin 6; Cobalt-precorrin 8; 15,16-Dihydrobiliverdin; 13(1)-Hydroxy-magnesium-protoporphyrin IX 13-monomethyl ester; 13(1)-Oxo-magnesium-protoporphyrin IX 13-monomethyl ester; Divinylprotochlorophyllide; Divinyl chlorophyllide a; Divinylchlorophyll a; Zn-Bacteriochlorophyll a; L-Threonine O-3-phosphate; Fe2+; Fe3+; Heme A; Heme O; Cobalt-precorrin 5A; Cobalt-precorrin 5B; Cobalt-precorrin 7; 7(1)-Hydroxychlorophyllide a; Chlorophyllide b; Cobalt-factor III; Pheophorbide a; Red chlorophyll catabolite; Pyropheophorbide a; Primary fluorescent chlorophyll catabolite; 7(1)-Hydroxychlorophyll a; 3-Vinylbacteriochlorophyllide a; 3-Hydroxyethylbacteriochlorophyllide a; 3-Hydroxyethylchlorophyllide a; Bacteriochlorophyllide a; Bacteriochlorophyllide b; 8-Ethyl-12-methyl-3-vinylbacteriochlorophyllide d; Bacteriochlorophyllide d; Bacteriochlorophyllide c; Bacteriochlorophyll d; Bacteriochlorophyll c; Ferritin; 5-Oxo-delta-bilirubin; Geranylgeranyl bacteriochlorophyllide a; Fe-coproporphyrin III; 8,12-Diethyl-3-vinylbacteriochlorophyllide d; 12-Ethyl-8-propyl-3-vinylbacteriochlorophyllide d; 12-Ethyl-8-isobutyl-3-vinylbacteriochlorophyllide d; 8-Ethyl-12-methylbacteriochlorophyllide d; 8,12-Diethylbacteriochlorophyllide d; 12-Ethyl-8-propylbacteriochlorophyllide d; 12-Ethyl-8-isobutylbacteriochlorophyllide d; Geranylgeranyl bacteriochlorophyllide b; Nickel-sirohydrochlorin; Nickel-sirohydrochlorin a,c-diamide; 15,17(3)-Seco-F430-17(3)-acid; Bacteriochlorophyllide e; Biliverdin-IX-delta; Biliverdin-IX-beta; 5-Hydroxybenzimidazole; 12,18-Didecarboxysiroheme; Dihydro-heme d1; Heme d1; 5-Methoxybenzimidazole; 5-Methoxy-6-methylbenzimidazole

## Modules complete in this genome
- Heme biosynthesis, plants and bacteria, glutamate => heme (M00121)
- Siroheme biosynthesis, glutamyl-tRNA => siroheme (M00846)

## Related pathways
- Purine metabolism; Alanine, aspartate and glutamate metabolism; Glycine, serine and threonine metabolism; Riboflavin metabolism
